Exchange and demand reactions in Bartonella vinsonii subsp berkhoffii str Winnie
Subsystem of EMBL GEMs Bartonella vinsonii subsp berkhoffii str Winnie, a genome-scale metabolic model of Bartonella vinsonii subsp berkhoffii str Winnie. It holds 98 reactions.

Boundary reactions, extracellular space, both ways: H2O; H+; L-Leucine; 3-Oxoadipate; L-alanine-D-glutamate-meso-2,6-diaminoheptanedioate; 4-Aminobenzoate; L-Alanine; Chloride; 5-Dehydro-D-gluconate; Acetaldehyde; Acetate; Choline; Phosphate; Adenosine; Ammonium; 2-Oxoglutarate; D-Alanine; L-Glutamine; Glycine; L-Threonine; L-Arginine; Cys-Gly; N-Acetyl-D-glucosamine(anhydrous)N-Acetylmuramic acid; D Arabinose; Fe3+; L-Lysine; Ornithine; L-Aspartate; L-Phenylalanine; Potassium; L-Proline; Beta-Alanine; Methanol; Butyrate (n-C4:0); Benzoate; Calcium; Cellulose (n=6 repeating units); Citrate; Magnesium; Mn2+; Co2+; Zinc; Succinate; Formate; CO2; Cu2+; O2; L-Glutamate; D-Serine; Phosphoethanolamine KDO(2)-lipid (A); D-Galacturonate; Ethanol; H2; Fe2+; Enterochelin; Fe-enterobactin; D-Fructose; Sn-Glycero-3-phosphocholine; Glycerophosphoglycerol; Sn-Glycero-3-phospho-1-inositol; Glycerophosphoserine; D-Gluconate; D-Glucuronate; Glycerol 3-phosphate; Glycerol 2-phosphate; Glycerol; Guanine; Carbonic acid; Hydrogen sulfide; L-Histidine; Hypoxanthine; L-Isoleucine; KDO(2)-lipid IV(A); L-Methionine; Undecaprenyl-diphospho-N-acetylmuramoyl-(N-acetylglucosamine)-L-ala-D-glu-meso-2,6-diaminopimeloyl-D-ala-D-ala; NMN; Nitrite; Nitrate; Phthiocerol dimycocerosate A (Mtb); Propionate (n-C3:0); L-Prolinylglycine; O-Phospho-L-serine; Putrescine; Pyruvate; Sulfate; L-Tryptophan; L-Tyrosine; L-Valine; Ribitol; Spermidine; Shikimate; L Sorbose; Thymine; Toluene; Thiosulfate; Uracil.

Boundary reactions, cytosol, leaves the system: 2-Octaprenyl-6-hydroxyphenol; 4-Hydroxy-benzyl alcohol.